Organism: Actinoplanes regularis. Proteins placed by automatic annotation (unreviewed entries).

Sub-pathway: D-xylulose 5-phosphate from L-arabinose (bacterial route)
Step 1 of 3: L-arabinose isomerase (EC 5.3.1.4). Genes: araA (SAMN06264365_104199, A0A238Y340), araA (SAMN06264365_106130, A0A238ZLF7)
  beta-L-arabinopyranose = L-ribulose [RHEA:14821]

Pathway: L-arabinose degradation via L-ribulose (carbohydrate degradation) in Actinoplanes regularis.
